Organism: Planococcus maritimus. Proteins placed by automatic annotation (unreviewed entries).

Sub-pathway: spermidine from putrescine
Step 1 of 1: spermidine synthase (EC 2.5.1.16). Genes: speE (H1Q58_13360, A0A7D7RL85)
  S-adenosyl 3-(methylsulfanyl)propylamine + putrescine = S-methyl-5'-thioadenosine + spermidine + H(+) [RHEA:12721]

Pathway: spermidine biosynthesis (amine and polyamine biosynthesis) in Planococcus maritimus.
